One subsystem of EMBL GEMs Acinetobacter gyllenbergii NIPH 230, a genome-scale metabolic model of Acinetobacter gyllenbergii NIPH 230: 6 reactions and 3 genes.
The model file names no subsystems; reactions are grouped by the subsystem or pathway that their identifiers have in BiGG, VMH, KEGG or MetaCyc, so a group may be only a fragment of its pathway.

reaction | equation | compartment | EC | gene rule | PMID
Aldehyde dehydrogenase  propanal  NAD | H2O + NAD+ + Propanal -> 2 H+ + NADH + Propionate (n-C3:0) | cytosol | - | WP_023270041.1 | -
Aldehyde dehydrogenase  aminoacetaldehyde  NAD | H2O + NAD+ + Aminoacetaldehyde -> Glycine + H+ + NADH | cytosol | - | WP_023270041.1 | -
Aldehyde dehydrogenase  hexanal  NAD | H2O + NAD+ + Hexanal -> 2 H+ + Hexanoate (n-C6:0) + NADH | cytosol | 1.2.1.3, 1.2.1.36, 1.2.1.48 | WP_023270041.1 | -
FORAMD | H2O + Formamide -> Formate + Ammonium | cytosol | 3.5.1.49 | WP_016541842.1 | -
Glyoxalate carboligase | 2 Glyoxylate + H+ -> CO2 + 2 Hydroxy 3 oxopropanoate | cytosol | 4.1.1.47 | - | -
2 hydroxy 3 oxopropionate reductase  NAD | (R)-Glycerate + NAD+ <-> H+ + NADH + 2 Hydroxy 3 oxopropanoate | cytosol | 1.1.1, 1.1.1.60 | WP_023269843.1 | -

Subsystem: Carbohydrates and related molecules